MapMan bin: Phytohormone action > cytokinin > transport > cytokinin transporter (ABCG14)
Species: Lonicera japonica
Database: MapMan bin assignment (PLAZA 5.0)
Identifier: 11.4.4.1
Parent bin: Phytohormone action > cytokinin > transport

Genes assigned to this bin (2):
- Lj6C768T8
- Lj8A343G23
